Ubiquinone biosynthesis in Hydrogenophilus thermoluteolus

Class: Cofactor biosynthesis. Proteins placed by automatic annotation (unreviewed entries).

Member: chorismate lyase (EC 4.1.3.40). Genes: ubiC (HPTL_1009, A0A2Z6DXT3)
  chorismate = 4-hydroxybenzoate + pyruvate [RHEA:16505]
Member: 4-hydroxybenzoate polyprenyltransferase (EC 2.5.1.39). Genes: ubiA (HPTL_1010, A0A2Z6DXQ5)
  all-trans-octaprenyl diphosphate + 4-hydroxybenzoate = 4-hydroxy-3-(all-trans-octaprenyl)benzoate + diphosphate [RHEA:27782]
Member: 2-methoxy-6-polyprenyl-1,4-benzoquinol methylase (EC 2.1.1.201); demethylmenaquinone methyltransferase (EC 2.1.1.163). Genes: ubiE (HPTL_0093, A0A2Z6DVB2)
  a 2-methoxy-6-(all-trans-polyprenyl)benzene-1,4-diol + S-adenosyl-L-methionine = a 5-methoxy-2-methyl-3-(all-trans-polyprenyl)benzene-1,4-diol + S-adenosyl-L-homocysteine + H(+) [RHEA:28286]
  a 2-demethylmenaquinol + S-adenosyl-L-methionine = a menaquinol + S-adenosyl-L-homocysteine + H(+) [RHEA:42640]
Member: 3-demethylubiquinol 3-O-methyltransferase (EC 2.1.1.64); 2-polyprenyl-6-hydroxyphenol methylase (EC 2.1.1.222). Genes: ubiG (HPTL_1841, A0A2Z6DZZ5)
  a 3-demethylubiquinol + S-adenosyl-L-methionine = a ubiquinol + S-adenosyl-L-homocysteine + H(+) [RHEA:44380]
  a 3-(all-trans-polyprenyl)benzene-1,2-diol + S-adenosyl-L-methionine = a 2-methoxy-6-(all-trans-polyprenyl)phenol + S-adenosyl-L-homocysteine + H(+) [RHEA:31411]
Other members. Genes: ubiU (HPTL_0292, A0A2Z6DVU1), HPTL_1595 (A0A2Z6E035), HPTL_1655 (A0A2Z6E081), ubiK (HPTL_1873, A0A2Z6E0L4), ubiB (HPTL_2044, A0A2Z6E0Y2)
